One subsystem of AGORA2 Propionibacterium jensenii DSM 20535, a genome-scale metabolic model of Propionibacterium jensenii DSM 20535, version 2.01: 7 reactions and 7 genes.
Reactions are grouped by the subsystem they have in other AGORA2 strains.

1. Erythrose 4-phosphate dehydrogenase, EC 1.2.1.72
   D-Erythrose 4-phosphate + H2O + NAD+ ⇌ 4-Phospho-D-erythronate + 2 H+ + NADH  (cytoplasm)
   Genes: g.207245.CDS.1222 or g.207245.CDS.2454
   MetaNetX MNXR1822

2. Pyridoxine biosynthesis glutamine amidotransferase, EC 2.4.2.-
   Glyceraldehyde 3-phosphate + L-glutamine + D-ribulose 5-phosphate(2-) → L-glutamate + 3 H2O + H+ + phosphate + Pyridoxal 5-phosphate  (cytoplasm)
   Genes: g.207245.CDS.2349 or g.207245.CDS.2472
   MetaNetX MNXR79873

3. O-Phospho-4-hydroxy-L-threonine:2-oxoglutarate aminotransferase, EC 2.6.1.52
   L-glutamate + 2-Oxo-3-hydroxy-4-phosphobutanoate ⇌ 2-Oxoglutarate + O-Phospho-4-hydroxy-L-threonine  (cytoplasm)
   Genes: g.207245.CDS.2573
   MetaNetX MNXR32039

4. 4-Hydroxy-L-threonine synthase, EC 4.2.3.1
   H2O + O-Phospho-4-hydroxy-L-threonine → 4-Hydroxy-L-threonine + phosphate  (cytoplasm)
   Genes: g.207245.CDS.366
   MetaNetX MNXR239

5. Pyridoxamine Kinase, EC 2.7.1.35
   ATP + Pyridoxamine → ADP + H+ + Pyridoxamine 5-phosphate  (cytoplasm)
   Genes: g.207245.CDS.1142
   Rhea 25107; KEGG R02493; MetaNetX MNXR103357

6. Pyridoxal Kinase, EC 2.7.1.35
   ATP + Pyridoxal → ADP + H+ + Pyridoxal 5-phosphate  (cytoplasm)
   Genes: g.207245.CDS.1142
   Rhea 10227; KEGG R00174; MetaNetX MNXR103361

7. Pyridoxine Kinase, EC 2.7.1.35
   ATP + Pyridoxine → ADP + H+ + Pyridoxine 5-phosphate  (cytoplasm)
   Genes: g.207245.CDS.1142
   Rhea 25111; KEGG R01909; MetaNetX MNXR103362

Genes: g.207245.CDS.366, g.207245.CDS.1222, g.207245.CDS.2454, g.207245.CDS.2573, g.207245.CDS.2349, g.207245.CDS.2472, g.207245.CDS.1142

Subsystem: Vitamin B6 metabolism